Gluconeogenesis in Streptomyces griseoaurantiacus

Class: Carbohydrate biosynthesis. Proteins placed by automatic annotation (unreviewed entries).

Member: triose-phosphate isomerase (EC 5.3.1.1). Genes: tpiA (OHN36_25160, A0A1G7P278)
  D-glyceraldehyde 3-phosphate = dihydroxyacetone phosphate [RHEA:18585]
